# Viral protein interaction with cytokine and cytokine receptor - Chionomys nivalis (European snow vole)
KEGG pathway cnl04061
Organism: Chionomys nivalis (European snow vole) (Eukaryotes > Animals > Mammals > Rodents)
Projected from a reference pathway through KEGG orthologs, so not all of it need apply to this organism.
Only part of this genome's gene assignments is listed here.
Class: Environmental Information Processing > Signaling molecules and interaction

Viruses have evolved diverse mechanisms to evade detection and destruction by the immune system, including copying and repurposing host cytokine and cytokine receptor genes. Viral cytokines and cytokine receptors, together with a group of structurally unique, soluble, cytokine-binding or cytokine receptor-binding proteins, represent the three major molecular strategies for subversion and modulation of the host cytokine networks mainly in large DNA viruses. Viral cytokines and cytokine receptor homologs, including other binding proteins, may activate or inhibit cytokine signaling and possibly affect different aspects of immunity.

## Interactions and regulation (reference wiring, genes placed by orthology)
* Key: -> activation, -| inhibition, => induced expression, =| repressed expression, --- binding, -+- dissociation, ..> indirect effect, -/- lost interaction, ... state change.
* Ccl5 -> 130873656 [CCR3]
* 130875856 [CXCL1_2_3]/130876179 [CXCL5_6] -> 130870047 [CXCR1]
* Cxcl12 -> Cxcr4/Ackr3
* Il10 -> the complex of 130871178 [IL10RB] + Il10ra
* Tnf -> Tnfrsf1b
* Tnfsf14 -> Ltbr
* 130875856 [CXCL1_2_3]/130876179 [CXCL5_6] -> 130870011 [CXCR2]
* Il6 -> Il6r
* Il2 -> Il2rb
* Ccl5/130878151 [CCL3] -> 130873786 [CCR5]
* Cxcl10/130876272 [PF4] -> Cxcr3
* 130872819 [IL18] -> Il18rap
* Ccl19 -> Ackr4/Ccr7
* Cx3cl1 -> Cx3cr1
* Il20/Il24 -> Il20rb
* Csf1 -> Csf1r
* Il20/Il24 -> the complex of Il20rb + Il22ra1

## Genes
* Tnf (130862300): tumor necrosis factor superfamily, member 2 [K03156]
* Ltbr (130874985): lymphotoxin beta receptor TNFR superfamily member 3 [K03159]
* 130870047: C-X-C chemokine receptor type 1 [K04175]
* Ccr2 (130872948): C-C chemokine receptor type 2 [K04177]
* 130873656: C-C chemokine receptor type 3 [K04178]
* 130873786: C-C chemokine receptor type 5 [K04180]
* Ccr6 (130870378): C-C chemokine receptor type 6 [K04181]
* Ccr7 (130877587): C-C chemokine receptor type 7 [K04182]
* Ccr8 (130872397): C-C chemokine receptor type 8 [K04183]
* Ccr9 (130873599): C-C chemokine receptor type 9 [K04184]
* Ccr10 (130877388): C-C chemokine receptor type 10 [K04185]
* Ackr4 (130872450): atypical chemokine receptor 4 [K04186]
* Cxcr3 (130868081): C-X-C chemokine receptor type 3 [K04188]
* Cxcr4 (130874500): C-X-C chemokine receptor type 4 [K04189]
* Cx3cr1 (130872983): CX3C chemokine receptor 1 [K04192]
* Ackr3 (130869639): C-X-C chemokine receptor type 7 (atypical chemokine receptor 3) [K04304]
* 130870011: C-X-C chemokine receptor type 2 [K05050]
* Il6r (130890150): interleukin 6 receptor [K05055]
* Il6st (130887343): interleukin 6 signal transducer [K05060]
* Il2rb (130888754): interleukin 2 receptor beta [K05069]
* Csf1r (130886484): macrophage colony-stimulating factor 1 receptor [K05090; EC 2.7.10.1]
* Il10ra (130873949): interleukin 10 receptor alpha [K05134]
* 130871178: interleukin 10 receptor beta [K05135]
* Il20rb (130873610): interleukin 20 receptor beta [K05137]
* Il22ra1 (130884426): interleukin 22 receptor alpha 1 [K05138]
* Tnfrsf1b (130883687): tumor necrosis factor receptor superfamily member 1B [K05141]
* Il18rap (130862238): interleukin 18 receptor accessory protein [K05174]
* Il6 (130887863): interleukin 6 [K05405]
* 130876272: platelet factor 4 [K05407]
* 130878151: C-C motif chemokine 3-like [K05408]
* Il2 (130865728): interleukin 2 [K05429]
* Il10 (130875108): interleukin 10 [K05443]
* Csf1 (130890027): macrophage colony-stimulating factor 1 [K05453]
* Tnfsf14 (130876262): tumor necrosis factor ligand superfamily member 14 [K05477]
* 130872819: interleukin 18 [K05482]
* 130875856: C-X-C motif chemokine 2 [K05505]
* 130876179: C-X-C motif chemokine 5/6 [K05506]
* Cx3cl1 (130863816): C-X3-C motif chemokine 1 [K05508]
* Ccl19 (130888200): C-C motif chemokine 19 [K05512]
* Cxcl12 (130877419): C-X-C motif chemokine 12 [K10031]
* Cxcl14 (130885823): C-X-C motif chemokine 14 [K10033]
* Ccl5 (130878476): C-C motif chemokine 5 [K12499]
* Cxcl10 (130876161): C-X-C motif chemokine 10 [K12671]
* Ccl17 (130863899): C-C motif chemokine 17 [K21083]
* Ccl22 (130863777): C-C motif chemokine 22 [K21095]
* Il20 (130874173): interleukin 20 [K22667]
* Il24 (130875185): interleukin 24 [K22668]
